Arginine biosynthesis - Moschus berezovskii (Chinese forest musk deer)
KEGG pathway mbez00220
Organism: Moschus berezovskii (Chinese forest musk deer) (Eukaryotes > Animals > Mammals > Artiodactyla)
Derived from the reference map by orthology, which does not show that the pathway is active here.
Class: Metabolism > Amino acid metabolism

Urea cycle (module M00029, complete in this genome)
1) Ammonia => Carbamoyl phosphate. 2 ATP + Ammonia + CO2 + H2O <=> 2 ADP + Orthophosphate + Carbamoyl phosphate (R00149, EC 6.3.4.16). Catalysed by carbamoyl-phosphate synthase (ammonia): CPS1 (129538560).
2) Carbamoyl phosphate + L-Ornithine => L-Citrulline. Carbamoyl phosphate + L-Ornithine <=> Orthophosphate + L-Citrulline (R01398, EC 2.1.3.3). Catalysed by ornithine carbamoyltransferase: OTC (129564479).
3) L-Citrulline + L-Aspartate => N-(L-Arginino)succinate. ATP + L-Citrulline + L-Aspartate <=> AMP + Diphosphate + N-(L-Arginino)succinate (R01954, EC 6.3.4.5). Catalysed by argininosuccinate synthase: ASS1 (129539081).
4) N-(L-Arginino)succinate => L-Arginine + Fumarate. N-(L-Arginino)succinate <=> Fumarate + L-Arginine (R01086, EC 4.3.2.1). Catalysed by argininosuccinate lyase: ASL (129545585).
5) L-Arginine => L-Ornithine + Urea. L-Arginine + H2O <=> L-Ornithine + Urea (R00551, EC 3.5.3.1). Catalysed by arginase: ARG1 (129560882), ARG2 (129563573).

Ornithine-ammonia cycle (module M00978, partly present)
1) Ammonia => L-Glutamine. ATP + L-Glutamate + Ammonia <=> ADP + Orthophosphate + L-Glutamine (R00253, EC 6.3.1.2). Catalysed by glutamine synthetase: GLUL (129551310), 129559100.
2) L-Glutamine => Carbamoyl phosphate. 2 ATP + L-Glutamine + HCO3- + H2O <=> 2 ADP + Orthophosphate + L-Glutamate + Carbamoyl phosphate (R00575, EC 6.3.5.5). Catalysed by carbamoyl-phosphate synthase / aspartate carbamoyltransferase / dihydroorotase: CAD (129539167).
3) Carbamoyl phosphate => L-Citrulline. Reaction R01398 (OTC), as in step 2 of module M00029.
4) L-Citrulline => N-(L-Arginino)succinate. Reaction R01954 (ASS1), as in step 3 of module M00029.
5) N-(L-Arginino)succinate => L-Arginine. Reaction R01086 (ASL), as in step 4 of module M00029.
6) L-Arginine => CO2 + Ammonia. Reaction R13308. No gene is listed for this step.

Further reactions
  L-Glutamate => N-Acetyl-L-glutamate. Acetyl-CoA + L-Glutamate <=> CoA + N-Acetyl-L-glutamate (R00259, EC 2.3.1.1). Catalysed by N-acetylglutamate synthase: NAGS (129544473).
  N-Acetylornithine => L-Ornithine. N-Acetylornithine + H2O <=> Acetate + L-Ornithine (R00669, EC 3.5.1.14). Catalysed by aminoacylase: ACY1 (129547889).
  L-Glutamate <=> Ammonia. L-Glutamate + NAD+ + H2O <=> 2-Oxoglutarate + Ammonia + NADH + H+ (R00243, EC 1.4.1.3). Catalysed by glutamate dehydrogenase (NAD(P)+): GLUD1 (129555641).
  L-Glutamate <=> Ammonia. L-Glutamate + NADP+ + H2O <=> 2-Oxoglutarate + Ammonia + NADPH + H+ (R00248, EC 1.4.1.3). Catalysed by glutamate dehydrogenase (NAD(P)+): GLUD1.
  L-Arginine <=> L-Citrulline. 2 L-Arginine + 4 Oxygen + 3 NADPH + 3 H+ <=> 2 Nitric oxide + 2 L-Citrulline + 3 NADP+ + 4 H2O (R00557, EC 1.14.13.39). Catalysed by nitric-oxide synthase, brain: NOS1 (129542907); nitric-oxide synthase, inducible: NOS2 (129540556); nitric-oxide synthase, endothelial: NOS3 (129552779).
  L-Glutamine => Ammonia. L-Glutamine + H2O <=> L-Glutamate + Ammonia (R00256, EC 3.5.1.2, 6.3.5.5). Catalysed by glutaminase: GLS2 (129536838), GLS (129538630); carbamoyl-phosphate synthase / aspartate carbamoyltransferase / dihydroorotase: CAD.
  2-Oxoglutarate => L-Glutamate. L-Alanine + 2-Oxoglutarate <=> Pyruvate + L-Glutamate (R00258, EC 2.6.1.2). Catalysed by alanine transaminase: GPT2 (129547134), GPT (129560202).
  2-Oxoglutarate => L-Glutamate. L-Aspartate + 2-Oxoglutarate <=> Oxaloacetate + L-Glutamate (R00355, EC 2.6.1.1). Catalysed by aspartate aminotransferase, cytoplasmic: GOT1L1 (129549232), GOT1 (129555462); aspartate aminotransferase, mitochondrial: GOT2 (129547051).

Modules complete in this genome
  Urea cycle (M00029)
  Arginine biosynthesis, ornithine => arginine (M00844)
